A KEGG organism pathway
Organism: Nicotiana tomentosiformis (Eukaryotes > Plants > Eudicots > Nightshade family)
Genes are placed on KEGG's reference pathway by orthology. The organism may not use every step.

[Reaction sequence 1]
Step 1: Choline => Betaine aldehyde. Choline + Oxygen + 2 Reduced ferredoxin + 2 H+ <=> Betaine aldehyde + 2 H2O + 2 Oxidized ferredoxin (R07409, EC 1.14.15.7). Catalysed by choline monooxygenase: 104096725.
Step 2: Betaine aldehyde => Betaine. Betaine aldehyde + NAD+ + H2O <=> Betaine + NADH + 2 H+ (R02565, EC 1.2.1.8). Catalysed by betaine-aldehyde dehydrogenase: 104107013, 104102752; aldehyde dehydrogenase family 7 member A1: 104107938. Alternatively: Betaine aldehyde + NADP+ + H2O <=> Betaine + NADPH + 2 H+ (R02566, EC 1.2.1.8). Catalysed by betaine-aldehyde dehydrogenase: 104107013, 104102752; aldehyde dehydrogenase family 7 member A1: 104107938.

[Reaction sequence 2 (genes listed for only part of it)]
Step 1: L-Methionine => S-Adenosyl-L-methionine. Orthophosphate + Diphosphate + S-Adenosyl-L-methionine <=> ATP + L-Methionine + H2O (R00177, EC 2.5.1.6). Catalysed by S-adenosylmethionine synthetase: 104116799, 104104053, 104087158, 104103657, 104092238, 104103064, 104109902.
Step 2: S-Adenosyl-L-methionine => S-Adenosyl-L-homocysteine. S-Adenosyl-L-methionine + DNA cytosine <=> S-Adenosyl-L-homocysteine + 5-Methylcytosine in DNA (R04858, EC 2.1.1.37). Catalysed by DNA (cytosine-5)-methyltransferase 1: 104087825, 104116108, 104116472, 104118074; DNA (cytosine-5)-methyltransferase 3: 104087003.
Step 3: S-Adenosyl-L-homocysteine => L-Homocysteine. S-Adenosyl-L-homocysteine + H2O <=> Adenosine + L-Homocysteine (R00192, EC 3.13.2.1). Catalysed by adenosylhomocysteinase: 104100928, 104113608.
Step 4: L-Serine + L-Homocysteine => L-Cystathionine. Reaction R01290. No gene is listed for this step.

[Reaction sequence 3 (genes listed for only part of it)]
Step 1: Tetrahydrofolate <=> 5,10-Methylenetetrahydrofolate. 5,10-Methylenetetrahydrofolate + Glycine + H2O <=> Tetrahydrofolate + L-Serine (R00945, EC 2.1.2.1). Catalysed by glycine hydroxymethyltransferase: 104099430, 104100929, 104108859, 104098257, 104088302, 104093622, 104118614, 104109121, 104109178.
Step 2: 5,10-Methylenetetrahydrofolate <=> 5,10-Methenyltetrahydrofolate. Reaction R01220. No gene is listed for this step.
Step 3: 5,10-Methenyltetrahydrofolate <=> 10-Formyltetrahydrofolate. Reaction R01655. No gene is listed for this step.
Step 4: 10-Formyltetrahydrofolate <=> Tetrahydrofolate. Tetrahydrofolate + Formate + ATP <=> ADP + Orthophosphate + 10-Formyltetrahydrofolate (R00943, EC 6.3.4.3). Catalysed by formate--tetrahydrofolate ligase: 104086347.

[Further reactions]
* Tetrahydrofolate <=> 5,10-Methylenetetrahydrofolate. [Protein]-S8-aminomethyldihydrolipoyllysine + Tetrahydrofolate <=> Dihydrolipoylprotein + 5,10-Methylenetetrahydrofolate + Ammonia (R04125, EC 2.1.2.10). Catalysed by glycine cleavage system T protein (aminomethyltransferase): 104088159.
* 5,10-Methylenetetrahydrofolate <=> Dihydrofolate. dUMP + 5,10-Methylenetetrahydrofolate <=> Dihydrofolate + dTMP (R02101, EC 2.1.1.45). Catalysed by dihydrofolate reductase / thymidylate synthase: 104105538.
* Dihydrofolate <=> Tetrahydrofolate. Tetrahydrofolate + NAD+ <=> Dihydrofolate + NADH + H+ (R00936, EC 1.5.1.3). Catalysed by dihydrofolate reductase / thymidylate synthase: 104105538.
* Dihydrofolate <=> Tetrahydrofolate. Tetrahydrofolate + NADP+ <=> Dihydrofolate + NADPH + H+ (R00939, EC 1.5.1.3). Catalysed by dihydrofolate reductase / thymidylate synthase: 104105538.
* 5,10-Methylenetetrahydrofolate => 5-Methyltetrahydrofolate. 5-Methyltetrahydrofolate + NAD+ <=> 5,10-Methylenetetrahydrofolate + NADH + H+ (R07168, EC 1.5.1.54). Catalysed by methylenetetrahydrofolate reductase (NADH): 104104896, 104095889.
* 5,10-Methenyltetrahydrofolate => Folinic acid. Folinic acid <=> 5,10-Methenyltetrahydrofolate + H2O (R02300, EC 2.1.2.10). Catalysed by glycine cleavage system T protein (aminomethyltransferase): 104088159.
* Folinic acid => 5,10-Methenyltetrahydrofolate. ATP + Folinic acid + H+ <=> ADP + Orthophosphate + 5,10-Methenyltetrahydrofolate (R02301, EC 6.3.3.2). Catalysed by 5-formyltetrahydrofolate cyclo-ligase: 104092069, 104121641, 104096267.
* 5,10-Methenyltetrahydrofolate => Tetrahydrofolate. 5'-Phosphoribosylglycinamide + 5,10-Methenyltetrahydrofolate + H2O <=> 5'-Phosphoribosyl-N-formylglycinamide + Tetrahydrofolate (R04326, EC 2.1.2.2). Catalysed by phosphoribosylglycinamide formyltransferase: 104109737.
* 10-Formyltetrahydrofolate => Tetrahydrofolate. 10-Formyltetrahydrofolate + H2O <=> Formate + Tetrahydrofolate (R00944, EC 3.5.1.10). Catalysed by formyltetrahydrofolate deformylase: 104099554, 104108557.
* 10-Formyltetrahydrofolate <=> Tetrahydrofolate. 10-Formyltetrahydrofolate + 5'-Phosphoribosylglycinamide <=> Tetrahydrofolate + 5'-Phosphoribosyl-N-formylglycinamide (R04325, EC 2.1.2.2). Catalysed by phosphoribosylglycinamide formyltransferase: 104109737.
* 10-Formyltetrahydrofolate <=> Tetrahydrofolate. 10-Formyltetrahydrofolate + 1-(5'-Phosphoribosyl)-5-amino-4-imidazolecarboxamide <=> Tetrahydrofolate + 1-(5'-Phosphoribosyl)-5-formamido-4-imidazolecarboxamide (R04560, EC 2.1.2.3). Catalysed by phosphoribosylaminoimidazolecarboxamide formyltransferase / IMP cyclohydrolase: 104110552.
* L-Homocysteine => L-Methionine. S-Methyl-L-methionine + L-Homocysteine <=> 2 L-Methionine (R11063, EC 2.1.1.10). Catalysed by homocysteine S-methyltransferase: 104085141, 104100350.
* Folate => Tetrahydrofolate. Tetrahydrofolate + 2 NAD+ <=> Folate + 2 NADH + 2 H+ (R00937, EC 1.5.1.3). Catalysed by dihydrofolate reductase / thymidylate synthase: 104105538.
* Folate => Tetrahydrofolate. Tetrahydrofolate + 2 NADP+ <=> Folate + 2 NADPH + 2 H+ (R00940, EC 1.5.1.3). Catalysed by dihydrofolate reductase / thymidylate synthase: 104105538.
* Folate <=> Dihydrofolate. Dihydrofolate + NAD+ <=> Folate + NADH + H+ (R02235, EC 1.5.1.3). Catalysed by dihydrofolate reductase / thymidylate synthase: 104105538.
* Folate <=> Dihydrofolate. Dihydrofolate + NADP+ <=> Folate + NADPH + H+ (R02236, EC 1.5.1.3). Catalysed by dihydrofolate reductase / thymidylate synthase: 104105538.

[Other genes on the map]
* 104112706: glycine dehydrogenase (decarboxylating), mitochondrial [K00281; EC 1.4.4.2]
* 104091597: dihydrolipoyl dehydrogenase, mitochondrial [K00382; EC 1.8.1.4]
* 104102072: dihydrolipoyl dehydrogenase 2, chloroplastic-like [K00382; EC 1.8.1.4]
* 104090358: dihydrolipoyl dehydrogenase 2, chloroplastic-like isoform X1 [K00382; EC 1.8.1.4]
* 104087490: dihydrolipoyl dehydrogenase, mitochondrial-like [K00382; EC 1.8.1.4]
* 104098841: dihydrolipoyl dehydrogenase 2, chloroplastic-like isoform X1 [K00382; EC 1.8.1.4]
* 104089813: glycine cleavage system H protein 2, mitochondrial [K02437]
* 104090387: glycine cleavage system H protein 2, mitochondrial-like [K02437]
* 104108258: glycine cleavage system H protein, mitochondrial-like [K02437]
* 104115266: glycine cleavage system H protein, mitochondrial-like [K02437]

[Compounds on the reference map, across all species]
Tetrahydrofolate; 5,10-Methylenetetrahydrofolate; 10-Formyltetrahydrofolate; Dihydrofolate; 5-Methyltetrahydrofolate; 5,10-Methenyltetrahydrofolate; Folate; 5-Formiminotetrahydrofolate; Folinic acid

This pathway is One carbon pool by folate - Nicotiana tomentosiformis.
KEGG pathway nto00670
Class: Metabolism > Metabolism of cofactors and vitamins

[Modules complete in this genome]
* Betaine biosynthesis, choline => betaine (M00555)
* Glycine cleavage system (M00621)

[Related pathways]
* Folate biosynthesis
